A KEGG organism pathway
Organism: Brenneria nigrifluens (Prokaryotes > Bacteria > Enterobacteria > Brenneria)
Derived from the reference map by orthology, which does not show that the pathway is active here.

[Reaction sequence 1 (genes listed for only part of it)]
(1) GTP => Formamidopyrimidine nucleoside triphosphate. GTP + H2O <=> Formamidopyrimidine nucleoside triphosphate (R00428, EC 3.5.4.16). Catalysed by GTP cyclohydrolase IA: folE (EH206_13245).
(2) Formamidopyrimidine nucleoside triphosphate => 2,5-Diaminopyrimidine nucleoside triphosphate. Formamidopyrimidine nucleoside triphosphate + H2O <=> 2,5-Diaminopyrimidine nucleoside triphosphate + Formate (R05046, EC 3.5.4.16). Catalysed by GTP cyclohydrolase IA: folE.
(3) 2,5-Diaminopyrimidine nucleoside triphosphate <=> 2,5-Diamino-6-(5'-triphosphoryl-3',4'-trihydroxy-2'-oxopentyl)-amino-4-oxopyrimidine (R05048, EC 3.5.4.16). Catalysed by GTP cyclohydrolase IA: folE.
(4) 2,5-Diamino-6-(5'-triphosphoryl-3',4'-trihydroxy-2'-oxopentyl)-amino-4-oxopyrimidine => 7,8-Dihydroneopterin 3'-triphosphate. 7,8-Dihydroneopterin 3'-triphosphate + H2O <=> 2,5-Diamino-6-(5'-triphosphoryl-3',4'-trihydroxy-2'-oxopentyl)-amino-4-oxopyrimidine (R04639, EC 3.5.4.16). Catalysed by GTP cyclohydrolase IA: folE.
(5) 7,8-Dihydroneopterin 3'-triphosphate => Dihydroneopterin phosphate. 7,8-Dihydroneopterin 3'-triphosphate + H2O <=> Dihydroneopterin phosphate + Diphosphate (R04638, EC 3.6.1.67). Catalysed by dihydroneopterin triphosphate diphosphatase: EH206_12590.
(6) Dihydroneopterin phosphate => 7,8-Dihydroneopterin. Reaction R04621. No gene is listed for this step.
* Alternative to steps 5-6: 7,8-Dihydroneopterin 3'-triphosphate => 7,8-Dihydroneopterin. 7,8-Dihydroneopterin 3'-triphosphate + 3 H2O <=> 7,8-Dihydroneopterin + 3 Orthophosphate (R04620, EC 3.1.3.1). Catalysed by alkaline phosphatase: EH206_01865.
(7) 7,8-Dihydroneopterin => 6-(Hydroxymethyl)-7,8-dihydropterin. 7,8-Dihydroneopterin <=> Glycolaldehyde + 6-(Hydroxymethyl)-7,8-dihydropterin (R03504, EC 4.1.2.25). Catalysed by 7,8-dihydroneopterin aldolase/epimerase/oxygenase: EH206_04255.
(8) 6-(Hydroxymethyl)-7,8-dihydropterin => 6-Hydroxymethyl-7,8-dihydropterin diphosphate. ATP + 6-(Hydroxymethyl)-7,8-dihydropterin <=> AMP + 6-Hydroxymethyl-7,8-dihydropterin diphosphate (R03503, EC 2.7.6.3). Catalysed by 2-amino-4-hydroxy-6-hydroxymethyldihydropteridine diphosphokinase: folK (EH206_05495).
(9) From the product of step 7: 6-(Hydroxymethyl)-7,8-dihydropterin => Dihydropteroate. 6-(Hydroxymethyl)-7,8-dihydropterin + 4-Aminobenzoate <=> Dihydropteroate + H2O (R03066, EC 2.5.1.15). Catalysed by dihydropteroate synthase: EH206_18850.
(10) From the product of step 8: 6-Hydroxymethyl-7,8-dihydropterin diphosphate => Dihydropteroate. 6-Hydroxymethyl-7,8-dihydropterin diphosphate + 4-Aminobenzoate <=> Diphosphate + Dihydropteroate (R03067, EC 2.5.1.15). Catalysed by dihydropteroate synthase: EH206_18850.
(11) Dihydropteroate => Dihydrofolate. ATP + Dihydropteroate + L-Glutamate <=> ADP + Orthophosphate + Dihydrofolate (R02237, EC 6.3.2.12, 6.3.2.17). Catalysed by dihydrofolate synthase / folylpolyglutamate synthase: EH206_06840.
(12) Dihydrofolate <=> Tetrahydrofolate. Tetrahydrofolate + NAD+ <=> Dihydrofolate + NADH + H+ (R00936, EC 1.5.1.3). Catalysed by dihydrofolate reductase: EH206_03300; dihydromonapterin reductase / dihydrofolate reductase: EH206_09345. Alternatively: Tetrahydrofolate + NADP+ <=> Dihydrofolate + NADPH + H+ (R00939, EC 1.5.1.3). Catalysed by dihydrofolate reductase: EH206_03300; dihydromonapterin reductase / dihydrofolate reductase: EH206_09345.

[Reaction sequence 2]
(1) GTP => Formamidopyrimidine nucleoside triphosphate. Reaction R00428 (folE), as in step 1 of reaction sequence 1.
(2) Formamidopyrimidine nucleoside triphosphate => 2,5-Diaminopyrimidine nucleoside triphosphate. Reaction R05046 (folE), as in step 2 of reaction sequence 1.
(3) 2,5-Diaminopyrimidine nucleoside triphosphate => 2,5-Diamino-6-(5'-triphosphoryl-3',4'-trihydroxy-2'-oxopentyl)-amino-4-oxopyrimidine. Reaction R05048 (folE), as in step 3 of reaction sequence 1.
(4) 2,5-Diamino-6-(5'-triphosphoryl-3',4'-trihydroxy-2'-oxopentyl)-amino-4-oxopyrimidine => 7,8-Dihydroneopterin 3'-triphosphate. Reaction R04639 (folE), as in step 4 of reaction sequence 1.
(5) 7,8-Dihydroneopterin 3'-triphosphate => 6-Carboxy-5,6,7,8-tetrahydropterin. 7,8-Dihydroneopterin 3'-triphosphate + H2O <=> 6-Carboxy-5,6,7,8-tetrahydropterin + Acetaldehyde + Triphosphate (R09959, EC 4.1.2.50). Catalysed by 6-pyruvoyltetrahydropterin/6-carboxytetrahydropterin synthase: queD (EH206_04390), queD (EH206_20430).
(6) 6-Carboxy-5,6,7,8-tetrahydropterin => 7-Carboxy-7-carbaguanine. 6-Carboxy-5,6,7,8-tetrahydropterin <=> 7-Carboxy-7-carbaguanine + Ammonia (R10002, EC 4.3.99.3). Catalysed by 7-carboxy-7-deazaguanine synthase: queE (EH206_04385).
(7) 7-Carboxy-7-carbaguanine => 7-Cyano-7-carbaguanine. 2 ATP + Ammonia + 7-Carboxy-7-carbaguanine <=> 2 AMP + 2 Diphosphate + 7-Cyano-7-carbaguanine (R09978, EC 6.3.4.20). Catalysed by 7-cyano-7-deazaguanine synthase: queC (EH206_16775).
(8) 7-Cyano-7-carbaguanine => 7-Aminomethyl-7-carbaguanine. 7-Aminomethyl-7-carbaguanine + 2 NADP+ <=> 7-Cyano-7-carbaguanine + 2 NADPH + 2 H+ (R07605, EC 1.7.1.13). Catalysed by 7-cyano-7-deazaguanine reductase: queF (EH206_17555).

[Reaction sequence 3]
(1) GTP => (8S)-3',8-Cyclo-7,8-dihydroguanosine 5'-triphosphate. GTP + S-Adenosyl-L-methionine + Reduced acceptor <=> (8S)-3',8-Cyclo-7,8-dihydroguanosine 5'-triphosphate + 5'-Deoxyadenosine + L-Methionine + Acceptor (R09394, EC 4.1.99.22). Catalysed by GTP 3',8-cyclase: moaA (EH206_07770).
(2) (8S)-3',8-Cyclo-7,8-dihydroguanosine 5'-triphosphate => Precursor Z. (8S)-3',8-Cyclo-7,8-dihydroguanosine 5'-triphosphate + H2O <=> Precursor Z + Diphosphate (R11372, EC 4.6.1.17). Catalysed by cyclic pyranopterin monophosphate synthase: moaC (EH206_07780).
(3) Precursor Z => Molybdopterin. Precursor Z + 2 Thiocarboxy-[sulfur-carrier protein] <=> Molybdopterin + 2 Sulfur-carrier protein (R09395, EC 2.8.1.12). Catalysed by molybdopterin synthase catalytic subunit: moaE (EH206_07790).
(4) Molybdopterin => Adenylated molybdopterin. ATP + Molybdopterin <=> Diphosphate + Adenylated molybdopterin (R09726, EC 2.7.7.75). Catalysed by molybdopterin adenylyltransferase: moaB (EH206_07775); molybdopterin adenylyltransferase: EH206_03210.
(5) Adenylated molybdopterin => Molybdoenzyme molybdenum cofactor. Adenylated molybdopterin + Molybdate <=> Molybdoenzyme molybdenum cofactor + AMP + H2O (R09735, EC 2.10.1.1). Catalysed by molybdopterin molybdotransferase: EH206_07595.

[Further reactions]
* GTP => 2,5-Diamino-6-(5-phospho-D-ribosylamino)pyrimidin-4(3H)-one. GTP + 4 H2O <=> Formate + 2,5-Diamino-6-(5-phospho-D-ribosylamino)pyrimidin-4(3H)-one + 2 Orthophosphate (R00425, EC 3.5.4.25). Catalysed by GTP cyclohydrolase II: ribA (EH206_08925).
* 7,8-Dihydroneopterin 3'-triphosphate => 6-Pyruvoyltetrahydropterin. 7,8-Dihydroneopterin 3'-triphosphate <=> 6-Pyruvoyltetrahydropterin + Triphosphate (R04286, EC 4.2.3.12). Catalysed by 6-pyruvoyltetrahydropterin/6-carboxytetrahydropterin synthase: queD.
* 7,8-Dihydroneopterin 3'-triphosphate <=> 7,8-Dihydromonapterin 3'-triphosphate (R11082, EC 5.1.99.7). Catalysed by D-erythro-7,8-dihydroneopterin triphosphate epimerase: EH206_06890.
* 7,8-Dihydroneopterin => 7,8-Dihydroxanthopterin. 7,8-Dihydroneopterin + Oxygen <=> 7,8-Dihydroxanthopterin + Formate + Glycolaldehyde (R11037, EC 1.13.11.81). Catalysed by 7,8-dihydroneopterin aldolase/epimerase/oxygenase: EH206_04255.
* 7,8-Dihydroneopterin <=> 7,8-Dihydromonapterin (R11073, EC 5.1.99.8). Catalysed by 7,8-dihydroneopterin aldolase/epimerase/oxygenase: EH206_04255.
* 7,8-Dihydromonapterin => 5,6,7,8-Tetrahydromonapterin. 5,6,7,8-Tetrahydromonapterin + NADP+ <=> 7,8-Dihydromonapterin + NADPH + H+ (R11019, EC 1.5.1.50). Catalysed by dihydromonapterin reductase / dihydrofolate reductase: EH206_09345.
* Dihydrofolate <=> Folate. Dihydrofolate + NAD+ <=> Folate + NADH + H+ (R02235, EC 1.5.1.3). Catalysed by dihydrofolate reductase: EH206_03300.
* Folate => Tetrahydrofolate. Tetrahydrofolate + 2 NAD+ <=> Folate + 2 NADH + 2 H+ (R00937, EC 1.5.1.3). Catalysed by dihydrofolate reductase: EH206_03300.
* Tetrahydrofolate <=> THF-L-glutamate. ATP + Tetrahydrofolate + L-Glutamate <=> ADP + Orthophosphate + THF-L-glutamate (R00942, EC 6.3.2.17). Catalysed by dihydrofolate synthase / folylpolyglutamate synthase: EH206_06840.
* Folate => Tetrahydrofolate. Tetrahydrofolate + 2 NADP+ <=> Folate + 2 NADPH + 2 H+ (R00940, EC 1.5.1.3). Catalysed by dihydrofolate reductase: EH206_03300.
* Dihydrofolate <=> Folate. Dihydrofolate + NADP+ <=> Folate + NADPH + H+ (R02236, EC 1.5.1.3). Catalysed by dihydrofolate reductase: EH206_03300.
* 7,8-Dihydrobiopterin => Tetrahydrobiopterin. Tetrahydrobiopterin + NADP+ <=> 7,8-Dihydrobiopterin + NADPH + H+ (R11765, EC 1.5.1.3). Catalysed by dihydrofolate reductase: EH206_03300.
* Molybdoenzyme molybdenum cofactor => Guanylyl molybdenum cofactor. Molybdoenzyme molybdenum cofactor + GTP <=> Guanylyl molybdenum cofactor + Diphosphate (R11581, EC 2.7.7.77). Catalysed by molybdenum cofactor guanylyltransferase: mobA (EH206_22370).
* Molybdoenzyme molybdenum cofactor => Cytidylyl molybdenum cofactor. Molybdoenzyme molybdenum cofactor + CTP <=> Cytidylyl molybdenum cofactor + Diphosphate (R11582, EC 2.7.7.76). Catalysed by molybdenum cofactor cytidylyltransferase: EH206_22920.
* Chorismate => 4-Amino-4-deoxychorismate. Chorismate + L-Glutamine <=> 4-Amino-4-deoxychorismate + L-Glutamate (R01716, EC 2.6.1.85). Catalysed by para-aminobenzoate synthetase component II: EH206_21075; para-aminobenzoate synthetase component I: EH206_11610.
* 4-Amino-4-deoxychorismate => 4-Aminobenzoate. 4-Amino-4-deoxychorismate <=> 4-Aminobenzoate + Pyruvate (R05553, EC 4.1.3.38). Catalysed by 4-amino-4-deoxychorismate lyase: EH206_08395.
* THF-polyglutamate <=> THF-polyglutamate. ATP + THF-polyglutamate(n) + L-Glutamate <=> ADP + Orthophosphate + THF-polyglutamate(n+1) (R04241, EC 6.3.2.17). Catalysed by dihydrofolate synthase / folylpolyglutamate synthase: EH206_06840.

Name of this pathway: Folate biosynthesis - Brenneria nigrifluens
KEGG pathway bng00790
Class: Metabolism > Metabolism of cofactors and vitamins

[Modules complete in this genome]
* Tetrahydrofolate biosynthesis, GTP => THF (M00126)
* Molybdenum cofactor biosynthesis, GTP => molybdenum cofactor (M00880)
* PreQ1 biosynthesis, GTP => 7-Aminomethyl-7-deazaguanine (M00988)
